Organism: Beta vulgaris subsp. vulgaris
Source: MapMan bin assignment (MapMan store resource 534)

Genes assigned to this bin (1):
- bv3_051640_yakw

MapMan bin: RNA processing > mRNA silencing > miRNA pathway > miRNA biogenesis > regulatory protein (RCF3) of HYL1-phosphorylation
Identifier: 16.5.2.1.4
Parent bin: RNA processing > mRNA silencing > miRNA pathway > miRNA biogenesis
